Cell cycle organisation > DNA replication > preinitiation > origin recognition complex > component ORC1
Setaria italica, MapMan bin assignment (PLAZA 5.0)

Identifier: 13.2.1.1.1
Parent bin: Cell cycle organisation > DNA replication > preinitiation > origin recognition complex

Genes assigned to this bin (1):
- Seita.4G045900
